KDO(2)-lipid A biosynthesis in Bradyrhizobium lablabi

Class: Glycolipid biosynthesis. Proteins placed by automatic annotation (unreviewed entries).

Other members. Genes: acpP (CQ14_18195, A0A0R3N138), acpP (SAMN05444159_0405, A0A1M6IMC3)
